# Naphthalene degradation - Streptomyces mobaraensis
KEGG pathway smob00626
Organism: Streptomyces mobaraensis (Prokaryotes > Bacteria > Actinomycetota > Streptomyces)
Projected from a reference pathway through KEGG orthologs, so not all of it need apply to this organism.
Only part of this genome's gene assignments is listed here.
Class: Metabolism > Xenobiotics biodegradation and metabolism

## Reactions
- 1-Hydroxymethylnaphthalene => 1-Naphthaldehyde. 1-Hydroxymethylnaphthalene + NAD+ <=> 1-Naphthaldehyde + NADH + H+ (R06917, EC 1.1.1.1). Catalysed by S-(hydroxymethyl)glutathione dehydrogenase / alcohol dehydrogenase: J7W19_06370; acetaldehyde dehydrogenase / alcohol dehydrogenase: adhE (J7W19_00575).
- (2-Naphthyl)methanol => 2-Naphthaldehyde. (2-Naphthyl)methanol + NAD+ <=> 2-Naphthaldehyde + NADH + H+ (R06927, EC 1.1.1.1). Catalysed by S-(hydroxymethyl)glutathione dehydrogenase / alcohol dehydrogenase: J7W19_06370; acetaldehyde dehydrogenase / alcohol dehydrogenase: adhE.
